Organism: Aquirufa nivalisilvae. Proteins placed by automatic annotation (unreviewed entries).

Member: anhydro-N-acetylmuramic acid kinase (EC 2.7.1.170). Genes: anmK (HME7025_02072, A0A2S2DWY6)
  1,6-anhydro-N-acetyl-beta-muramate + ATP + H2O = N-acetyl-D-muramate 6-phosphate + ADP + H(+) [RHEA:24952]

Pathway: peptidoglycan recycling (cell wall biogenesis) in Aquirufa nivalisilvae.
